Reactions with no subsystem in Bacteroides fragilis str 3397 T10
Subsystem of AGORA2 Bacteroides fragilis str 3397 T10, a genome-scale metabolic model of Bacteroides fragilis str 3397 T10, version 2.01. It holds 11 reactions and 4 genes.

- ADP [cytosol] + 4 proton [periplasm] + hydrogenphosphate [cytosol] => ATP [cytosol] + Water [cytosol] + 3 proton [cytosol]. ATP synthase (four protons for one ATP), periplasmatic, no gene assigned.
- 2 proton [cytosol] + 0.5 O2 [cytosol] + Ubiquinol-8 [cytosol] => Water [cytosol] + 2 proton [periplasm] + Ubiquinone-8 [cytosol]. cytochrome oxidase bd (ubiquinol-8: 2 protons), periplasmatic, no gene assigned.
- Hydrogen [cytosol] + 2 proton [cytosol] + Ubiquinone-8 [cytosol] => 2 proton [periplasm] + Ubiquinol-8 [cytosol]. hydrogenase (ubiquinone-8: 2 protons), periplasmatic, no gene assigned.
- proton + Nicotinamide adenine dinucleotide - reduced + Ubiquinone-8 => Nicotinamide adenine dinucleotide + Ubiquinol-8 in the cytosol. NADH dehydrogenase (ubiquinone-8 ) (EC 1.6.5.3), encoded by Bacteroides_fragilis_str_3397_T10.RAST.CDS.1267 or Bacteroides_fragilis_str_3397_T10.RAST.CDS.3638.
- 4.5 proton [cytosol] + Nicotinamide adenine dinucleotide - reduced [cytosol] + Ubiquinone-8 [cytosol] => 3.5 proton [periplasm] + Nicotinamide adenine dinucleotide [cytosol] + Ubiquinol-8 [cytosol]. NADH dehydrogenase (ubiquinone-8 & 3.5 protons), periplasmatic, no gene assigned.
- 2-Demethylmenaquinone 8 + proton + Nicotinamide adenine dinucleotide - reduced => 2-Demethylmenaquinol 8 + Nicotinamide adenine dinucleotide in the cytosol. NADH dehydrogenase (demethylmenaquinone-8 & 0 protons) (EC 1.6.5.3), encoded by Bacteroides_fragilis_str_3397_T10.RAST.CDS.3638 or Bacteroides_fragilis_str_3397_T10.RAST.CDS.1267.
- 2 proton [cytosol] + Nitrate [cytosol] + Ubiquinol-8 [cytosol] => Water [cytosol] + 2 proton [periplasm] + Nitrite [cytosol] + Ubiquinone-8 [cytosol]. Nitrate reductase (Ubiquinol-8), periplasmatic, no gene assigned.
- 6 Ferricytochrome c + 2 Water + Ammonium <=> 6 Ferrocytochrome C + 8 proton + Nitrite in the cytosol. Cytochrome c nitrite reductase (EC 1.7.2.2), encoded by Bacteroides_fragilis_str_3397_T10.RAST.CDS.2407 or Bacteroides_fragilis_str_3397_T10.RAST.CDS.4254.
- 2 proton [cytosol] + Menaquinol 8 [cytosol] + 0.5 O2 [cytosol] => Water [cytosol] + 2 proton [periplasm] + Menaquinone 8 [cytosol]. cytochrome oxidase bd (menaquinol-8: 2 protons), periplasmatic, no gene assigned.
- proton + Menaquinone 8 + Nicotinamide adenine dinucleotide - reduced => Menaquinol 8 + Nicotinamide adenine dinucleotide in the cytosol. NADH dehydrogenase (menaquinone-8 & 0 protons) (EC 1.6.5.3), encoded by Bacteroides_fragilis_str_3397_T10.RAST.CDS.3638 or Bacteroides_fragilis_str_3397_T10.RAST.CDS.1267.
- 0.0079397 10-Formyltetrahydrofolate + 0.0079397 2-Demethylmenaquinone 8 + 0.0079397 5-Methyltetrahydrofolate + 0.0079397 acyl carrier protein + 0.0018061 Peptidoglycan polymer (n subunits) + 0.0079397 Adenosylcobalamin + 0.26756 L-alanine + 0.0079397 S-Adenosyl-L-methionine + 0.1934 L-arginine + 0.14833 L-asparagine + 0.14833 L-aspartate + 41.2914 ATP + 0.0079397 calcium(2+) + 0.0079397 Chloride + 0.0085871 cardiolipin (tetraoctadecanoyl, n-C18:0) + 0.0085871 cardiolipin (14-methyl-hexadecanoyl, anteiso-C17) + 0.0085871 cardiolipin (15-methyl-hexadecanoyl, iso-C17) + 0.0079397 Coenzyme A + 0.0079397 Co2+ + 0.025039 core oligosaccharide lipid A + 0.026124 CTP + 0.0079397 Cu2+ + 0.056954 L-cysteine + 0.014945 dATP + 0.01193 dCTP + 0.01193 dGTP + DNA replication + 0.02504 dTDP-L-rhamnose + 0.014945 dTTP + 0.0079397 Flavin adenine dinucleotide oxidized + 0.0079397 Fe2+ + 0.0079397 Fe3+ + 0.261 L-glutamine + 0.261 L-glutamate + 0.40933 Glycine + 0.0079397 Reduced glutathione + 0.042403 GTP + 41.257 proton + 0.081948 L-histidine + 0.27043 L-isoleucine + 0.0079397 potassium + 0.02504 KDO(2)-lipid IV(A) with laurate + 0.34746 L-leucine + 0.3237 L-lysine + 0.1135 L-methionine + 0.0079397 magnesium + 0.0079397 Mn2+ + 0.0079397 Menaquinone 8 + 0.0079397 Nicotinamide adenine dinucleotide + 0.0079397 Nicotinamide adenine dinucleotide phosphate + 0.0085871 phosphatidylethanolamine (dioctadecanoyl, n-C18:0) + 0.0085871 Phosphatidylethanolamine (14-methyl-hexadecanoyl, anteiso-C17) + 0.0085871 Phosphatidylethanolamine (15-methyl-hexadecanoyl, iso-C17) + 0.0085871 Phosphatidylglycerol (dioctadecanoyl, n-C18:0) + 0.0085871 Phosphatidylglycerol (14-methyl-hexadecanoyl, anteiso-C17) + 0.0085871 Phosphatidylglycerol (15-methyl-hexadecanoyl, iso-C17) + 0.17619 L-phenylalanine + 0.0079397 Protoheme + 0.16103 L-proline + Protein biosynthesis + 0.0079397 Putrescine + 0.0079397 Pyridoxal 5-phosphate + 0.0079397 Ubiquinone-8 + 0.0079397 Riboflavin + RNA transcription + 0.21675 L-serine + 0.0079397 Siroheme + 0.0079397 sulfate + 0.0079397 Spermidine + 0.0079397 5,6,7,8-Tetrahydrofolate + 0.0079397 Thiamine diphosphate + 0.18684 L-threonine + 0.054496 L-tryptophan + 0.11104 L-tyrosine + 0.0018061 Undecaprenyl diphosphate + 0.028225 UTP + 0.30772 L-valine + 0.0079397 Zinc => 0.0072242 Peptidoglycan polymer (n-1 subunits) + 41.257 ADP + 0.0079397 apoprotein + Produced biomass + 0.0079397 Cobinamide + 0.0079397 5,6-Dimethylbenzimidazole + 45.354 Water + 41.2491 hydrogenphosphate + 0.1849 Diphosphate in the cytosol. bio1, no gene assigned.